Aminoacyl-tRNA synthetases in Psychrobacter arcticus 273-4

Genome GCF_000012305.1 (Gammaproteobacteria); 22 of 26 orthologous groups present.

- AlaS, Alanyl-tRNA synthetase (COG0013; EC 6.1.1.7): PSYC_RS07575 (WP_011280726.1, 890 aa)
- ArgS, Arginyl-tRNA synthetase (COG0018; EC 6.1.1.19): PSYC_RS10065 (WP_011281203.1, 609 aa)
- AspS, Aspartyl-tRNA synthetase (COG0173; EC 6.1.1.12): PSYC_RS06260 (WP_011280476.1, 608 aa)
- CysS, Cysteinyl-tRNA synthetase (COG0215; EC 6.1.1.16): PSYC_RS07055 (WP_011280630.1, 488 aa)
- GatA, Asp-tRNAAsn/Glu-tRNAGln amidotransferase A subunit or related amidase (COG0154; EC 6.3.5.7): PSYC_RS02520 (WP_011279780.1, 498 aa)
- GatB, Asp-tRNAAsn/Glu-tRNAGln amidotransferase B subunit (COG0064): PSYC_RS02515 (WP_011279779.1, 509 aa)
- GatC, Asp-tRNAAsn/Glu-tRNAGln amidotransferase C subunit (COG0721): PSYC_RS02525 (WP_011279781.1, 104 aa)
- GlyS, Glycyl-tRNA synthetase beta subunit (COG0751; EC 6.1.1.14): PSYC_RS09180 (WP_011281033.1, 697 aa)
- GlyQ, Glycyl-tRNA synthetase alpha subunit (COG0752; EC 6.1.1.14): PSYC_RS09185 (WP_011281034.1, 329 aa)
- HisS, Histidyl-tRNA synthetase (COG0124; EC 6.1.1.21): PSYC_RS03570 (WP_011279969.1, 442 aa)
- IleS, Isoleucyl-tRNA synthetase (COG0060; EC 6.1.1.5): PSYC_RS01885 (WP_041757460.1, 948 aa)
- LeuS, Leucyl-tRNA synthetase (COG0495; EC 6.1.1.4): PSYC_RS03030 (WP_227500348.1, 901 aa)
- LysU, Lysyl-tRNA synthetase (class II) (COG1190; EC 6.1.1.6): PSYC_RS05500 (WP_011280328.1, 514 aa)
- MetG, Methionyl-tRNA synthetase (COG0143; EC 6.1.1.10): PSYC_RS07420 (WP_011280700.1, 700 aa)
- PheS, Phenylalanyl-tRNA synthetase alpha subunit (COG0016; EC 6.1.1.20): PSYC_RS10340 (WP_011281251.1, 351 aa)
- PheT, Phenylalanyl-tRNA synthetase beta subunit (COG0072; EC 6.1.1.20): PSYC_RS10335 (WP_011281250.1, 801 aa)
- ProS, Prolyl-tRNA synthetase (COG0442; EC 6.1.1.15): PSYC_RS02225 (WP_011279728.1, 572 aa)
- SerS, Seryl-tRNA synthetase (COG0172; EC 6.1.1.11): PSYC_RS08395 (WP_011280882.1, 427 aa)
- TrpS, Tryptophanyl-tRNA synthetase (COG0180; EC 6.1.1.2): PSYC_RS08125 (WP_011280833.1, 362 aa)
- TyrS, Tyrosyl-tRNA synthetase (COG0162; EC 6.1.1.1): PSYC_RS10210 (WP_011281226.1, 403 aa)
- ThrS, Threonyl-tRNA synthetase (COG0441; EC 6.1.1.3): PSYC_RS10920 (WP_011281351.1, 644 aa)
- ValS, Valyl-tRNA synthetase (COG0525; EC 6.1.1.9): PSYC_RS09575 (WP_011281108.1, 984 aa)
Not found in this genome: AsnS (COG0017), GRS1 (COG0423), LysS (COG1384), SepRS (COG2024)
